EMBL GEMs Legionella drancourtii LLAP12: Valine, leucine, and isoleucine metabolism
Organism: Legionella drancourtii LLAP12
15 reactions and 6 genes.
The model file names no subsystems; reactions are grouped by the subsystem or pathway that their identifiers have in BiGG, VMH, KEGG or MetaCyc, so a group may be only a fragment of its pathway.

1. 3-hydroxyisobutyryl-CoA hydrolase, EC 3.1.2.4
   H2O + (S)-3-Hydroxyisobutyryl-CoA -> Coenzyme A + H+ + 3-Hydroxy-2-methylpropanoate  (cytosol)

2. 3-hydroxyisobutyrate dehydrogenase, EC 1.1.1.35
   Nicotinamide adenine dinucleotide + 3-Hydroxy-2-methylpropanoate -> H+ + Nicotinamide adenine dinucleotide - reduced + (S)-Methylmalonate semialdehyde  (cytosol)
   Genes: WP_006870001.1

3. 2-aceto-2-hydroxybutanoate synthase, EC 2.2.1.6
   2-Oxobutanoate + H+ + Pyruvate -> (S)-2-Aceto-2-hydroxybutanoate + CO2  (cytosol)

4. Ketol-acid reductoisomerase (2-Acetolactate), EC 1.1.1.86
   (S)-2-Aceto-2-hydroxybutanoate + H+ + Nicotinamide adenine dinucleotide phosphate - reduced <-> (R)-2,3-Dihydroxy-3-methylpentanoate + Nicotinamide adenine dinucleotide phosphate  (cytosol)

5. Dihydroxy-acid dehydratase (2,3-dihydroxy-3-methylpentanoate), EC 4.2.1.9
   (R)-2,3-Dihydroxy-3-methylpentanoate -> (S)-3-Methyl-2-oxopentanoate + H2O  (cytosol)
   Genes: WP_006871515.1

6. Isoleucine transaminase, EC 2.6.1.42
   2-Oxoglutarate + L-Isoleucine <-> (S)-3-Methyl-2-oxopentanoate + L-Glutamate  (cytosol)
   Genes: WP_006871242.1 or WP_006872417.1

7. Leucine transaminase, EC 2.6.1.67
   2-Oxoglutarate + L-Leucine <-> 4-Methyl-2-oxopentanoate + L-Glutamate  (cytosol)
   Genes: WP_006872417.1

8. Leucine transaminase (irreversible), EC 2.6.1.67
   4-Methyl-2-oxopentanoate + L-Glutamate -> 2-Oxoglutarate + L-Leucine  (cytosol)
   Genes: WP_006871242.1

9. Valine transaminase, EC 2.6.1.6
   2-Oxoglutarate + L-Valine <-> 3-Methyl-2-oxobutanoate + L-Glutamate  (cytosol)
   Genes: WP_006871242.1 or WP_006872417.1

10. Valine dehydrogenase, EC 1.4.1.23, 1.4.1.9
   H2O + Nicotinamide adenine dinucleotide + L-Valine <-> 3-Methyl-2-oxobutanoate + H+ + Nicotinamide adenine dinucleotide - reduced + Ammonium  (cytosol)
   Genes: WP_006870658.1

11. L leucine dehydrogenase, EC 1.4.1.9
   H2O + L-Leucine + Nicotinamide adenine dinucleotide <-> 4-Methyl-2-oxopentanoate + H+ + Nicotinamide adenine dinucleotide - reduced + Ammonium  (cytosol)
   Genes: WP_006870658.1

12. Acetolactate synthase, EC 2.2.1.6
   H+ + 2 Pyruvate -> (S)-2-Acetolactate + CO2  (cytosol)
   Genes: WP_006870668.1

13. Ketol-acid reductoisomerase (2,3-dihydroxy-3-methylbutanoate), EC 1.1.1.86
   (R)-2,3-Dihydroxy-3-methylbutanoate + Nicotinamide adenine dinucleotide phosphate <-> (S)-2-Acetolactate + H+ + Nicotinamide adenine dinucleotide phosphate - reduced  (cytosol)

14. Acyl CoA dehydrogenase  isobutyryl CoA, EC 1.3.99.2
   O2 + 2 Isobutyryl-CoA -> 2 H2O + 2 2-Methylprop-2-enoyl-CoA  (cytosol)

15. Dihydroxy-acid dehydratase (2,3-dihydroxy-3-methylbutanoate), EC 4.2.1.9
   (R)-2,3-Dihydroxy-3-methylbutanoate -> 3-Methyl-2-oxobutanoate + H2O  (cytosol)
   Genes: WP_006871515.1